Organism: Aphanomyces euteiches. Proteins placed by automatic annotation (unreviewed entries).

Member: UDP-N-acetylglucosamine--dolichyl-phosphate N-acetylglucosaminephosphotransferase (EC 2.7.8.15). Genes: Ae201684_000153 (A0A6G0XYY1)
  a di-trans,poly-cis-dolichyl phosphate + UDP-N-acetyl-alpha-D-glucosamine = an N-acetyl-alpha-D-glucosaminyl-diphospho-di-trans,poly-cis-dolichol + UMP [RHEA:13289]
Member: dolichyldiphosphatase (EC 3.6.1.43). Genes: Ae201684_000585 (A0A6G0XWR1)
  a di-trans,poly-cis-dolichyl diphosphate + H2O = a di-trans,poly-cis-dolichyl phosphate + phosphate + H(+) [RHEA:14385]
Member: dolichyl-phosphate beta-D-mannosyltransferase (EC 2.4.1.83). Genes: Ae201684_011760 (A0A6G0WTS2)
  a di-trans,poly-cis-dolichyl phosphate + GDP-alpha-D-mannose = a di-trans,poly-cis-dolichyl beta-D-mannosyl phosphate + GDP [RHEA:21184]
Member: dolichyl-diphosphooligosaccharide--protein glycotransferase (EC 2.4.99.18). Genes: Ae201684_012037 (A0A6G0WSZ6), Ae201684_005109 (A0A6G0XGE7), Ae201684_001506 (A0A6G0XTV8)
  a di-trans,poly-cis-dolichyl diphosphooligosaccharide + L-asparaginyl-[protein] = N(4)-(oligosaccharide-(1->4)-N-acetyl-beta-D-glucosaminyl-(1->4)-N-acetyl-beta-D-glucosaminyl)-L-asparaginyl-[protein] + a di-trans,poly-cis-dolichyl diphosphate + H(+) [RHEA:22980]
Member: GDP-Man:Man1GlcNAc2-PP-dolichol alpha-1,3-mannosyltransferase (EC 2.4.1.132); GDP-Man:Man2GlcNAc2-PP-dolichol alpha-1,6-mannosyltransferase (EC 2.4.1.257). Genes: Ae201684_000948 (A0A6G0XVG0)
  a beta-D-Man-(1->4)-beta-D-GlcNAc-(1->4)-alpha-D-GlcNAc-diphospho-di-trans,poly-cis-dolichol + GDP-alpha-D-mannose = an alpha-D-Man-(1->3)-beta-D-Man-(1->4)-beta-D-GlcNAc-(1->4)-alpha-D-GlcNAc-diphospho-di-trans,poly-cis-dolichol + GDP + H(+) [RHEA:29515]
  an alpha-D-Man-(1->3)-beta-D-Man-(1->4)-beta-D-GlcNAc-(1->4)-alpha-D-GlcNAc-diphospho-di-trans,poly-cis-dolichol + GDP-alpha-D-mannose = an alpha-D-Man-(1->3)-[alpha-D-Man-(1->6)]-beta-D-Man-(1->4)-beta-D-GlcNAc-(1->4)-alpha-D-GlcNAc-diphospho-di-trans,poly-cis-dolichol + GDP + H(+) [RHEA:29519]
Member: GDP-Man:Man2GlcNAc2-PP-dolichol alpha-1,6-mannosyltransferase (EC 2.4.1.257); GDP-Man:Man1GlcNAc2-PP-dolichol alpha-1,3-mannosyltransferase (EC 2.4.1.132). Genes: Ae201684_000948 (A0A6G0XUX0)
  an alpha-D-Man-(1->3)-beta-D-Man-(1->4)-beta-D-GlcNAc-(1->4)-alpha-D-GlcNAc-diphospho-di-trans,poly-cis-dolichol + GDP-alpha-D-mannose = an alpha-D-Man-(1->3)-[alpha-D-Man-(1->6)]-beta-D-Man-(1->4)-beta-D-GlcNAc-(1->4)-alpha-D-GlcNAc-diphospho-di-trans,poly-cis-dolichol + GDP + H(+) [RHEA:29519]
  a beta-D-Man-(1->4)-beta-D-GlcNAc-(1->4)-alpha-D-GlcNAc-diphospho-di-trans,poly-cis-dolichol + GDP-alpha-D-mannose = an alpha-D-Man-(1->3)-beta-D-Man-(1->4)-beta-D-GlcNAc-(1->4)-alpha-D-GlcNAc-diphospho-di-trans,poly-cis-dolichol + GDP + H(+) [RHEA:29515]
Member: GDP-Man:Man3GlcNAc2-PP-dolichol alpha-1,2-mannosyltransferase (EC 2.4.1.131). Genes: Ae201684_010919 (A0A6G0WWM6)
  an alpha-D-Man-(1->3)-[alpha-D-Man-(1->6)]-beta-D-Man-(1->4)-beta-D-GlcNAc-(1->4)-alpha-D-GlcNAc-diphospho-di-trans,poly-cis-dolichol + 2 GDP-alpha-D-mannose = an alpha-D-Man-(1->2)-alpha-D-Man-(1->2)-alpha-D-Man-(1->3)-[alpha-D-Man-(1->6)]-beta-D-Man-(1->4)-beta-D-GlcNAc-(1->4)-alpha-D-GlcNAc-diphospho-di-trans,poly-cis-dolichol + 2 GDP + 2 H(+) [RHEA:29523]
Member: dolichyl-P-Man:Man7GlcNAc2-PP-dolichol alpha-1,6-mannosyltransferase (EC 2.4.1.260). Genes: Ae201684_004978 (A0A6G0XH56)
  an alpha-D-Man-(1->2)-alpha-D-Man-(1->2)-alpha-D-Man-(1->3)-[alpha-D-Man-(1->2)-alpha-D-Man-(1->3)-alpha-D-Man-(1->6)]-beta-D-Man-(1->4)-beta-D-GlcNAc-(1->4)-alpha-D-GlcNAc-diphospho-di-trans,poly-cis-dolichol + a di-trans,poly-cis-dolichyl beta-D-mannosyl phosphate = an alpha-D-Man-(1->2)-alpha-D-Man-(1->2)-alpha-D-Man-(1->3)-[alpha-D-Man-(1->2)-alpha-D-Man-(1->3)-[alpha-D-Man-(1->6)]-alpha-D-Man-(1->6)]-beta-D-Man-(1->4)-beta-D-GlcNAc-(1->4)-alpha-D-GlcNAc-diphospho-di-trans,poly-cis-dolichol + a di-trans,poly-cis-dolichyl phosphate + H(+) [RHEA:29535]
Other members. Genes: Ae201684_012286 (A0A6G0WS89), Ae201684_011761 (A0A6G0WTR9), Ae201684_009767 (A0A6G0X150), Ae201684_009489 (A0A6G0X192), Ae201684_006347 (A0A6G0XCC8), Ae201684_005717 (A0A6G0XEP2), Ae201684_004940 (A0A6G0XGF1), Ae201684_004938 (A0A6G0XGW7), Ae201684_004304 (A0A6G0XIX2), Ae201684_003739 (A0A6G0XL06), Ae201684_002505 (A0A6G0XQL9)

Pathway: protein glycosylation (protein modification) in Aphanomyces euteiches.
